Hormad2
Organism: Mus musculus (translated from human by orthology)
Identifier: Q5SQP1
Protein name: HORMA domain-containing protein 2

Regulation collected from pathway and interaction resources:
- Ar (Androgen receptor) regulates transcription of Hormad2 [HTRIdb; PMID 20610535]
- Foxp3 (Forkhead box protein P3) regulates transcription of Hormad2 [HTRIdb; PMID 20554955]
- Hif1a (Hypoxia-inducible factor 1-alpha) regulates transcription of Hormad2 [HTRIdb; PMID 19828020]